Terpenoid backbone biosynthesis in Leuconostoc mesenteroides subsp mesenteroides ATCC 8293
Subsystem of AGORA2 Leuconostoc mesenteroides subsp mesenteroides ATCC 8293, a genome-scale metabolic model of Leuconostoc mesenteroides subsp mesenteroides ATCC 8293, version 2.01. It holds 8 reactions and 5 genes.
Reactions are grouped by the subsystem they have in other AGORA2 strains.

- Glyceraldehyde 3-phosphate + H+ + Pyruvate => CO2 + 1-deoxy-D-xylulose 5-phosphate in the cytoplasm. 1-deoxy-D-xylulose 5-phosphate synthase (EC 4.1.3.37), no gene assigned. MetaNetX MNXR55306.
- 2-trans,6-trans,10-trans-geranylgeranyl diphosphate(3-) + Isopentenyl diphosphate => all-trans-Pentaprenyl diphosphate + Diphosphate in the cytoplasm. geranylgeranyltranstransferase (EC 2.5.1.81), encoded by LEUM_RS07840 or LEUM_RS01075. MetaNetX MNXR71442.
- Isopentenyl diphosphate + all-trans-Pentaprenyl diphosphate => all-trans-Hexaprenyl diphosphate + Diphosphate in the cytoplasm. trans-pentaprenyltranstransferase (EC 2.5.1.90), encoded by LEUM_RS07840 or LEUM_RS01075. MetaNetX MNXR74519.
- all-trans-Hexaprenyl diphosphate + Isopentenyl diphosphate => all-trans-Heptaprenyl diphosphate + Diphosphate in the cytoplasm. trans-hexaprenyltranstransferase (EC 2.5.1.30), encoded by LEUM_RS07840 or (LEUM_RS01075 and unknown gene). MetaNetX MNXR69238.
- all-trans-Heptaprenyl diphosphate + Isopentenyl diphosphate => all-trans-Octaprenyl diphosphate + Diphosphate in the cytoplasm. all-trans-Heptaprenyltransferase (EC 2.5.1.90), encoded by LEUM_RS07840. MetaNetX MNXR74518.
- Dimethylallyl diphosphate + Leachianone G <=> Diphosphate + Sophoraflavanone G in the cytoplasm. dimethylallyl-diphosphate:leachianone-G 2-dimethylallyltransferase, encoded by miaA [LEUM_RS08275].
- Dimethylallyl diphosphate + Naringenin <=> Flavaprenin + Diphosphate in the cytoplasm. dimethylallyl-diphosphate:naringenin 8-dimethylallyltransferase, encoded by LEUM_RS08565.
- H2O + O2 + Prenyl-L-cysteine => L-cysteine + Hydrogen peroxide + Prenal in the cytoplasm. S-prenyl-L-cysteine:oxygen oxidoreductase, encoded by msrA [WP_002815174.1].